Sulfoquinovose metabolism - Acidiphilium multivorum
KEGG pathway amv00566
Organism: Acidiphilium multivorum (Prokaryotes > Bacteria > Alphaproteobacteria > Acidiphilium)
Derived from the reference map by orthology, which does not show that the pathway is active here.
Only part of this genome's gene assignments is listed here.

Reactions:
- (2R)-3-Sulfolactate <=> 3-Sulfopyruvate. (2R)-3-Sulfolactate + NAD+ <=> 3-Sulfopyruvate + NADH + H+ (R07136, EC 1.1.1.37). Catalysed by malate dehydrogenase: mdh (ACMV_34090).
